Organism: Gordonia asplenii. Proteins placed by automatic annotation (unreviewed entries).

Member: pyridoxal 5'-phosphate synthase (glutamine hydrolyzing) (EC 4.3.3.6). Genes: pdxS (HH308_02070, A0A848KMU5)
  aldehydo-D-ribose 5-phosphate + D-glyceraldehyde 3-phosphate + L-glutamine = pyridoxal 5'-phosphate + L-glutamate + phosphate + 3 H2O + H(+) [RHEA:31507]
Member: pyridoxal 5'-phosphate synthase (glutamine hydrolyzing) (EC 4.3.3.6); glutaminase (EC 3.5.1.2). Genes: pdxT (HH308_27995, A0A848L2W0)
  aldehydo-D-ribose 5-phosphate + D-glyceraldehyde 3-phosphate + L-glutamine = pyridoxal 5'-phosphate + L-glutamate + phosphate + 3 H2O + H(+) [RHEA:31507]
  L-glutamine + H2O = L-glutamate + NH4(+) [RHEA:15889]

Pathway: pyridoxal 5'-phosphate biosynthesis (cofactor biosynthesis) in Gordonia asplenii.
